XMP biosynthesis via salvage pathway in Paenibacillus stellifer

Class: Purine metabolism. Proteins placed by automatic annotation (unreviewed entries).

Sub-pathway: XMP from xanthine
Step 1 of 1: xanthine phosphoribosyltransferase (EC 2.4.2.22). Genes: xpt (PSTEL_02865, A0A089LMT3), xpt (PSTEL_11185, A0A089LRN9), xpt (PSTEL_26110, A0A089M3J2)
  XMP + diphosphate = xanthine + 5-phospho-alpha-D-ribose 1-diphosphate [RHEA:10800]
